A KEGG organism pathway
Organism: Haemophilus sp. oral taxon 036 (Prokaryotes > Bacteria > other Gammaproteobacteria > Haemophilus)
The steps and any description are KEGG's general ones. This genome's genes are matched to them by orthology.

[Reactions]
* Phenylpyruvate <=> L-Phenylalanine. L-Phenylalanine + 2-Oxoglutarate <=> Phenylpyruvate + L-Glutamate (R00694, EC 2.6.1.1, 2.6.1.9). Catalysed by aspartate aminotransferase: C3V42_00095; histidinol-phosphate aminotransferase: C3V42_07345.

This pathway is Phenylalanine metabolism - Haemophilus sp. oral taxon 036.
KEGG pathway hay00360
Class: Metabolism > Amino acid metabolism
